Organism: Setaria viridis
Source: MapMan bin assignment (PLAZA 5.0)

Genes assigned to this bin (8):
LOC117833356, LOC117833371, LOC117845643, LOC117847656, LOC117853884, LOC117854015, LOC117861201, Sevir.8G162300

MapMan bin: Amino acid metabolism > degradation > aromatic amino acid > tyrosine > tyrosine aminotransferase (TAT)
Identifier: 4.2.8.4.1
Parent bin: Amino acid metabolism > degradation > aromatic amino acid > tyrosine
